Thiamine metabolism - Flavobacteriaceae bacterium AU392
KEGG pathway fbq00730
Organism: Flavobacteriaceae bacterium AU392 (Prokaryotes > Bacteria > Bacteroidota > unclassified Flavobacteriaceae)
Projected from a reference pathway through KEGG orthologs, so not all of it need apply to this organism.
Class: Metabolism > Metabolism of cofactors and vitamins

## Thiamine biosynthesis, prokaryotes, AIR (+ DXP/tyrosine) => TMP/TPP (module M00127, partly present)
Step 1: Sulfur-carrier protein => Adenylyl-[sulfur-carrier protein]. Reaction R07459. No gene is listed for this step.
Step 2: Adenylyl-[sulfur-carrier protein] => Thiocarboxy-[sulfur-carrier protein]. Reaction R07461. No gene is listed for this step.
Step 3: New starting compound: L-Tyrosine => Iminoglycine. L-Tyrosine + S-Adenosyl-L-methionine + Reduced acceptor <=> Iminoglycine + 4-Cresol + 5'-Deoxyadenosine + L-Methionine + Acceptor (R10246, EC 4.1.99.19). Catalysed by 2-iminoacetate synthase: thiH (D1817_01680).
Step 4: 1-Deoxy-D-xylulose 5-phosphate + Iminoglycine + Thiocarboxy-[sulfur-carrier protein] => 2-[(2R,5Z)-2-Carboxy-4-methylthiazol-5(2H)-ylidene]ethyl phosphate. 1-Deoxy-D-xylulose 5-phosphate + Iminoglycine + Thiocarboxy-[sulfur-carrier protein] <=> 2-[(2R,5Z)-2-Carboxy-4-methylthiazol-5(2H)-ylidene]ethyl phosphate + Sulfur-carrier protein + 2 H2O (R10247, EC 2.8.1.10). Catalysed by thiazole synthase: D1817_01685.
Step 5: 2-[(2R,5Z)-2-Carboxy-4-methylthiazol-5(2H)-ylidene]ethyl phosphate => 2-(2-Carboxy-4-methylthiazol-5-yl)ethyl phosphate. Reaction R09977. No gene is listed for this step.
Step 6: New starting compound: Aminoimidazole ribotide => 4-Amino-2-methyl-5-(phosphooxymethyl)pyrimidine. Aminoimidazole ribotide + S-Adenosyl-L-methionine <=> 4-Amino-2-methyl-5-(phosphooxymethyl)pyrimidine + 5'-Deoxyadenosine + L-Methionine + Formate + CO (R03472, EC 4.1.99.17). Catalysed by phosphomethylpyrimidine synthase: thiC (D1817_01705).
Step 7: 4-Amino-2-methyl-5-(phosphooxymethyl)pyrimidine => 4-Amino-5-hydroxymethyl-2-methylpyrimidine diphosphate. ATP + 4-Amino-2-methyl-5-(phosphooxymethyl)pyrimidine <=> ADP + 4-Amino-5-hydroxymethyl-2-methylpyrimidine diphosphate (R04509, EC 2.7.4.7). Catalysed by hydroxymethylpyrimidine/phosphomethylpyrimidine kinase: D1817_01695.
Step 8: 4-Amino-5-hydroxymethyl-2-methylpyrimidine diphosphate + 2-(2-Carboxy-4-methylthiazol-5-yl)ethyl phosphate => Thiamin monophosphate. 4-Amino-5-hydroxymethyl-2-methylpyrimidine diphosphate + 2-(2-Carboxy-4-methylthiazol-5-yl)ethyl phosphate <=> Thiamin monophosphate + Diphosphate + CO2 (R10712, EC 2.5.1.3). Catalysed by thiamine-phosphate pyrophosphorylase: thiE (D1817_01690), D1817_01700, D1817_10475.
Step 9: Thiamin monophosphate => Thiamin diphosphate. ATP + Thiamin monophosphate <=> ADP + Thiamin diphosphate (R00617, EC 2.7.4.16). Catalysed by thiamine-monophosphate kinase: thiL (D1817_00740).

## Thiamine salvage pathway, HMP/HET => TMP (module M00899, partly present)
Step 1: 5-(2-Hydroxyethyl)-4-methylthiazole => 4-Methyl-5-(2-phosphooxyethyl)thiazole. Reaction R04448. No gene is listed for this step.
Step 2: New starting compound: 4-Amino-5-hydroxymethyl-2-methylpyrimidine => 4-Amino-2-methyl-5-(phosphooxymethyl)pyrimidine. ATP + 4-Amino-5-hydroxymethyl-2-methylpyrimidine <=> ADP + 4-Amino-2-methyl-5-(phosphooxymethyl)pyrimidine (R03471, EC 2.7.1.49). Catalysed by hydroxymethylpyrimidine/phosphomethylpyrimidine kinase: D1817_01695.
Step 3: 4-Amino-2-methyl-5-(phosphooxymethyl)pyrimidine => 4-Amino-5-hydroxymethyl-2-methylpyrimidine diphosphate. Reaction R04509 (D1817_01695), as in step 7 of module M00127.
Step 4: 4-Amino-5-hydroxymethyl-2-methylpyrimidine diphosphate + 4-Methyl-5-(2-phosphooxyethyl)thiazole => Thiamin monophosphate. 4-Amino-5-hydroxymethyl-2-methylpyrimidine diphosphate + 4-Methyl-5-(2-phosphooxyethyl)thiazole <=> Diphosphate + Thiamin monophosphate (R03223, EC 2.5.1.3). Catalysed by thiamine-phosphate pyrophosphorylase: thiE, D1817_01700, D1817_10475.

## Further reactions
  Thiamin monophosphate => Thiamine. Thiamin monophosphate + H2O <=> Thiamine + Orthophosphate (R02135, EC 3.1.3.100). Catalysed by ribosome biogenesis GTPase / thiamine phosphate phosphatase: rsgA (D1817_03920).
  Thiamin diphosphate => Thiamin monophosphate. Thiamin diphosphate + H2O <=> Thiamin monophosphate + Orthophosphate (R00615, EC 3.6.1.-). Catalysed by ribosome biogenesis GTPase / thiamine phosphate phosphatase: rsgA.
  Thiamin diphosphate => Thiamin triphosphate. Thiamin diphosphate + ADP <=> Thiamin triphosphate + AMP (R11319, EC 2.7.4.3). Catalysed by adenylate kinase: D1817_04660.
  D-Glyceraldehyde 3-phosphate + Pyruvate => 1-Deoxy-D-xylulose 5-phosphate. Pyruvate + D-Glyceraldehyde 3-phosphate <=> 1-Deoxy-D-xylulose 5-phosphate + CO2 (R05636, EC 2.2.1.7). Catalysed by 1-deoxy-D-xylulose-5-phosphate synthase: D1817_02895.
  [Enzyme]-cysteine + L-Cysteine => [Enzyme]-S-sulfanylcysteine. [Enzyme]-cysteine + L-Cysteine <=> [Enzyme]-S-sulfanylcysteine + L-Alanine (R07460, EC 2.8.1.7). Catalysed by cysteine desulfurase: D1817_10205.
